# miR-421 (seed UCAACAG)

Organism: Canis lupus familiaris
Source: TargetScanHuman 8.0
Method: default predictions from seed matches in 3' UTRs; a lower score predicts stronger repression; sites lie in this species' sequence aligned to the human 3' UTR, and genes are matched by the human symbol

Members: cfa-miR-421 AUCAACAGACAUUAAUUGGGCG

Cumulative weighted context++ score -0.4 or lower (26):
AC019171.1, ATOSA, CAPZA1, CASD1, CASP3, CNOT4, CRIM1, DMRTB1, EDEM3, GEMIN6, INO80C, LRRC3B, LZIC, MEIS2, MSL2, NDFIP1, NHP2, NMB, NRAS, OVGP1, PACRGL, PAGR1, PPP1CC, PRCC, TOMM70A,
ZBTB11

Score from -0.4 to -0.2 (73):
AKAP1 APAF1 ARHGEF9 ARX AURKA BMF BNIP2 BRD10 CCDC117 CCNT2 CDKN2B CEP55 CLDN11 CTDSPL2 CUL4B CYRIB DDX17 DLX3 DNAJC27 EIF1AX ELMOD1 EPSTI1 ERO1B FGF10 FGF14
FRS3 GNGT1 GPRIN3 GRM8 GSPT1 HAUS7 HMGB2 HNRNPUL2 IL6ST JARID2 KCNA5 KIAA0232 LHX1 MSI2 MTA1 NABP1 NCBP2 NKX6-1 ONECUT2 OTUD4 PAPPA PCLAF PDE4B PPP2R2C PPP4R2
PRRG4 RAD54B RASA1 RDX RPA4 RPRD1B RTL3 RUBCNL S100PBP SAMD12 SCGB2A1 SGIP1 SKIC3 SNRNP70 SRSF1 TSN TXNRD1 VAMP7 WDR89 WIPI2 ZBTB10 ZNF638 ZNF706

Score weaker than -0.2, or not scored (337):
ABCA9, ABI2, ACSL3, ADAM12, ADO, AF196779.12, AFF3, AFF4, AGFG1, AGO1, AK4, AKR1D1, ALKBH1, ANKRD12, ANKRD13C, ANKRD17, ANKS1B, AP5M1, APBB2, APPBP2, APPL1, ARB2A, ARFGEF1, ARGLU1, ARHGAP26,
ARHGAP35, ARHGAP5, ARL4C, ARMC8, ASAP1, ATAD2B, ATP6V1C1, ATP8A2, ATXN1, ATXN3, BACH2, BCLAF1, BCOR, BEND3, BLOC1S5, BMPR2, BRWD1, BTBD3, BTG2, C11orf30, C11orf87, C16orf87, C17orf85, C1orf52, C3orf14,
CACNA1C, CAMK2D, CAPRIN1, CASP8, CDK20, CENPO, CFL2, CHD2, CHD7, CLCC1, CLCN3, CLIP2, CNIH4, CNOT6L, CORO2A, CPEB4, CPLX1, CPNE4, CSNK1A1, CTH, CUL3, CXCL3, CXorf23, CYP7B1, DCPS,
DCUN1D1, DDA1, DDI2, DGKB, DHDDS, DNM3, DR1, DRGX, DUSP3, EGFR, EIF2S2, ELAVL2, ELK3, ENDOD1, ENOSF1, ENPP6, EPB41L4B, EPS8, ERCC6L2, ESCO1, ESS2, FAM117B, FBXL16, FBXL4, FCHSD2,
FGF13, FLRT3, FMO2, FNIP2, FRA10AC1, FRRS1L, FSTL4, FUBP1, FZD8, G6PC3, GAN, GAS7, GCNT2, GDI1, GHR, GID8, GJC1, GLIPR1, GNAQ, GNAT1, GPBP1, GSE1, HMG20A, HNRNPA1, HNRNPDL,
HOXA13, HSPA4L, HYCC2, IGF2BP1, IGSF3, ILF2, IPO5, IQSEC1, IREB2, IRS1, ISCA2, JAKMIP2, KANSL1, KAT6A, KCMF1, KCNJ10, KDM2A, KDM5A, KDSR, KIAA0895L, KIAA1549L, KIF3C, KLF8, KNTC1, KPNA4,
KRAS, LEF1, LHX9, LONRF3, LRRC4, LSM14B, LSM2, MAGED1, MAP2K6, MAP3K12, MAP3K2, MAPK1, MCMBP, MEF2C, MEF2D, MEIS1, MELK, METTL8, MFSD6, MICOS10, MITF, MLLT6, MMP16, MPRIP, MTF1,
MTOR, MUC20, MXI1, MYO1F, MYO3B, NAA50, NAA60, NCAM1, NCKAP1, NCS1, NFIB, NFYA, NIPBL, NLE1, NOL7, NPAT, NPFFR1, NR3C2, NRG2, NSUN3, NUFIP2, NUP37, NXN, OCIAD1, OPA1,
P2RY2, PABIR1, PANK2, PANK3, PAPOLG, PCGF5, PCM1, PDPK1, PDPN, PGBD1, PGM3, PICALM, PIGA, PKIA, PLCXD3, PLLP, PLXNC1, POLQ, POLR2M, POLR3H, PPA2, PPP4R3A, PPT1, PPTC7, PRAF2,
PRCP, PRKAA2, PRKAR2A, PRKD1, PROSER2, PRPF4, PSMA5, PTGS1, PTPRB, QKI, QTMAN, RAB15, RAB6B, RASSF4, RBM14, RFC5, RIC3, RNF11, RORA, RP11-766F14.2, RPRD2, RPS14, RPS6KA3, RRAGC, RUNX1T1,
S1PR2, SAP30L, SBNO1, SCN2A, SCOC, SEPHS1, SERTAD4, SFMBT1, SH2D4B, SH3BP4, SIK3, SIRPA, SKI, SKIDA1, SLC18A2, SLC25A46, SLIT1, SMARCD1, SMURF1, SNAP25, SNAP91, SND1, SNX12, SOX4, SOX6,
SP3, SP8, SPATS2L, SPRY1, SPRYD7, SPTY2D1, SRSF10, SRSF7, SSR3, STAM2, STRN, STRN3, SUPT16H, SYT1, SYT14, TAX1BP1, TBC1D13, TBC1D30, TENT2, TEX261, THAP2, TMEM106B, TMEM185B, TMEM239, TMEM65,
TNKS2, TOMM20, TPRG1, TRPM7, TSC22D2, TSEN34, TTBK2, TTC9, TUBB, TULP4, UBE2B, UBE2G1, UBE2O, UBN2, UHMK1, UPF3B, USP49, VAT1L, VEZF1, VKORC1L1, VMP1, WAC, WASF2, XIAP, XRN1,
YTHDF2, ZC3H12A, ZC3H12C, ZC3H7A, ZCCHC14, ZFAND5, ZFP28, ZMAT3, ZNF404, ZNF609, ZNF652, ZNF654
